Pathway: Terpenoid backbone biosynthesis - Bacteroides helcogenes
KEGG pathway bhl00900
Organism: Bacteroides helcogenes (Prokaryotes > Bacteria > Bacteroidota > Bacteroides)
Projected from a reference pathway through KEGG orthologs, so not all of it need apply to this organism.
Class: Metabolism > Metabolism of terpenoids and polyketides

Terpenoids, also known as isoprenoids, are a large class of natural products consisting of isoprene (C5) units. There are two biosynthetic pathways, the mevalonate pathway and the non-mevalonate pathway or the MEP/DOXP pathway, for the terpenoid building blocks: isopentenyl diphosphate (IPP) and dimethylallyl diphosphate (DMAPP). The action of prenyltransferases then generates higher-order building blocks: geranyl diphosphate (GPP), farsenyl diphosphate (FPP), and geranylgeranyl diphosphate (GGPP), which are the precursors of monoterpenoids (C10), sesquiterpenoids (C15), and diterpenoids (C20), respectively. Condensation of these building blocks gives rise to the precursors of sterols (C30) and carotenoids (C40). The MEP/DOXP pathway is absent in higher animals and fungi, but in green plants the MEP/DOXP and mevalonate pathways co-exist in separate cellular compartments. The MEP/DOXP pathway, operating in the plastids, is responsible for the formation of essential oil monoterpenes and linalyl acetate, some sesquiterpenes, diterpenes, and carotenoids and phytol. The mevalonate pathway, operating in the cytosol, gives rise to triterpenes, sterols, and most sesquiterpenes.

C5 isoprenoid biosynthesis, non-mevalonate pathway (module M00096, partly present):
1) D-Glyceraldehyde 3-phosphate + Pyruvate <=> 1-Deoxy-D-xylulose 5-phosphate. Pyruvate + D-Glyceraldehyde 3-phosphate <=> 1-Deoxy-D-xylulose 5-phosphate + CO2 (R05636, EC 2.2.1.7). Catalysed by 1-deoxy-D-xylulose-5-phosphate synthase: Bache_1304, Bache_1862.
2) 1-Deoxy-D-xylulose 5-phosphate => 2-C-Methyl-D-erythritol 4-phosphate. 2-C-Methyl-D-erythritol 4-phosphate + NADP+ <=> 1-Deoxy-D-xylulose 5-phosphate + NADPH + H+ (R05688, EC 1.1.1.267). Catalysed by 1-deoxy-D-xylulose-5-phosphate reductoisomerase: Bache_3220.
3) 2-C-Methyl-D-erythritol 4-phosphate => 4-(Cytidine 5'-diphospho)-2-C-methyl-D-erythritol. 2-C-Methyl-D-erythritol 4-phosphate + CTP <=> 4-(Cytidine 5'-diphospho)-2-C-methyl-D-erythritol + Diphosphate (R05633, EC 2.7.7.60). Catalysed by 2-C-methyl-D-erythritol 4-phosphate cytidylyltransferase: Bache_0085.
4) 4-(Cytidine 5'-diphospho)-2-C-methyl-D-erythritol => 2-Phospho-4-(cytidine 5'-diphospho)-2-C-methyl-D-erythritol. 4-(Cytidine 5'-diphospho)-2-C-methyl-D-erythritol + ATP <=> 2-Phospho-4-(cytidine 5'-diphospho)-2-C-methyl-D-erythritol + ADP (R05634, EC 2.7.1.148). Catalysed by 4-diphosphocytidyl-2-C-methyl-D-erythritol kinase: Bache_2195.
5) 2-Phospho-4-(cytidine 5'-diphospho)-2-C-methyl-D-erythritol => 2-C-Methyl-D-erythritol 2,4-cyclodiphosphate. 2-Phospho-4-(cytidine 5'-diphospho)-2-C-methyl-D-erythritol <=> 2-C-Methyl-D-erythritol 2,4-cyclodiphosphate + CMP (R05637, EC 4.6.1.12). Catalysed by 2-C-methyl-D-erythritol 2,4-cyclodiphosphate synthase: Bache_0140.
6) 2-C-Methyl-D-erythritol 2,4-cyclodiphosphate => 1-Hydroxy-2-methyl-2-butenyl 4-diphosphate. 2-C-Methyl-D-erythritol 2,4-cyclodiphosphate + 2 Reduced ferredoxin <=> 1-Hydroxy-2-methyl-2-butenyl 4-diphosphate + H2O + 2 Oxidized ferredoxin (R08689, EC 1.17.7.1). Catalysed by (E)-4-hydroxy-3-methylbut-2-enyl-diphosphate synthase: Bache_0945. Alternatively: 1-Hydroxy-2-methyl-2-butenyl 4-diphosphate + H2O + Oxidized flavodoxin <=> 2-C-Methyl-D-erythritol 2,4-cyclodiphosphate + Reduced flavodoxin (R10859, EC 1.17.7.3). Catalysed by (E)-4-hydroxy-3-methylbut-2-enyl-diphosphate synthase: Bache_0945.
7) 1-Hydroxy-2-methyl-2-butenyl 4-diphosphate => Isopentenyl diphosphate. 1-Hydroxy-2-methyl-2-butenyl 4-diphosphate + 2 Reduced ferredoxin + 2 H+ <=> Isopentenyl diphosphate + 2 Oxidized ferredoxin + H2O (R05884, EC 1.17.7.4). Catalysed by 4-hydroxy-3-methylbut-2-en-1-yl diphosphate reductase: Bache_3311.
8) Isopentenyl diphosphate <=> Dimethylallyl diphosphate. Reaction R01123. No gene is listed for this step.

C10-C20 isoprenoid biosynthesis, bacteria (module M00364, partly present):
1) Dimethylallyl diphosphate + Isopentenyl diphosphate => Geranyl diphosphate. Dimethylallyl diphosphate + Isopentenyl diphosphate <=> Diphosphate + Geranyl diphosphate (R01658, EC 2.5.1.1). Catalysed by geranylgeranyl diphosphate synthase, type II: Bache_3308.
2) Geranyl diphosphate + Isopentenyl diphosphate => trans,trans-Farnesyl diphosphate. Geranyl diphosphate + Isopentenyl diphosphate <=> Diphosphate + trans,trans-Farnesyl diphosphate (R02003, EC 2.5.1.10). Catalysed by geranylgeranyl diphosphate synthase, type II: Bache_3308.
3) trans,trans-Farnesyl diphosphate + Isopentenyl diphosphate => Geranylgeranyl diphosphate. trans,trans-Farnesyl diphosphate + Isopentenyl diphosphate <=> Diphosphate + Geranylgeranyl diphosphate (R02061, EC 2.5.1.29). Catalysed by geranylgeranyl diphosphate synthase, type II: Bache_3308.

Further reactions:
* 1-Hydroxy-2-methyl-2-butenyl 4-diphosphate => Dimethylallyl diphosphate. Dimethylallyl diphosphate + 2 Oxidized ferredoxin + H2O <=> 1-Hydroxy-2-methyl-2-butenyl 4-diphosphate + 2 Reduced ferredoxin + 2 H+ (R08210, EC 1.17.7.4). Catalysed by 4-hydroxy-3-methylbut-2-en-1-yl diphosphate reductase: Bache_3311.
* trans,trans-Farnesyl diphosphate => di-trans,poly-cis-Undecaprenyl diphosphate. trans,trans-Farnesyl diphosphate + 8 Isopentenyl diphosphate <=> di-trans,poly-cis-Undecaprenyl diphosphate + 8 Diphosphate (R06447, EC 2.5.1.31). Catalysed by undecaprenyl diphosphate synthase: Bache_0322.
* trans,trans-Farnesyl diphosphate => all-trans-Octaprenyl diphosphate. trans,trans-Farnesyl diphosphate + 5 Isopentenyl diphosphate <=> all-trans-Octaprenyl diphosphate + 5 Diphosphate (R09248, EC 2.5.1.90). Catalysed by octaprenyl-diphosphate synthase: Bache_0662.
